Glycolysis/gluconeogenesis in Paraclostridium bifermentans SU1074NT
Subsystem of AGORA2 Paraclostridium bifermentans SU1074NT, a genome-scale metabolic model of Paraclostridium bifermentans SU1074NT, version 2.01. It holds 30 reactions and 28 genes.
Reactions are grouped by the subsystem they have in other AGORA2 strains.

1. 6-phospho-beta-glucosidase, EC 3.2.1.86
   H2O + Salicin 6-phosphate => 2-(Hydroxymethyl)phenol + D-Glucose 6-phosphate  (cytoplasm)
   Genes: Paraclostridium_bifermentans_SU1074NT__.RAST.CDS.1403 or Paraclostridium_bifermentans_SU1074NT__.RAST.CDS.2625
   MetaNetX MNXR68225

2. alpha-D-Glucose 6-phosphate ketol-isomerase, EC 5.3.1.9
   D-Glucose 6-phosphate <=> beta-D-glucose 6-phosphate  (cytoplasm)
   Genes: Paraclostridium_bifermentans_SU1074NT__.RAST.CDS.2695
   MetaNetX MNXR69084

3. beta-D-Glucose 6-phosphate ketol-isomerase, EC 5.3.1.9
   beta-D-glucose 6-phosphate <=> D-Fructose 6-phosphate  (cytoplasm)
   Genes: Paraclostridium_bifermentans_SU1074NT__.RAST.CDS.2695
   MetaNetX MNXR82946

4. Phosphofructokinase, EC 2.7.1.11
   ATP + D-Fructose 6-phosphate => ADP + D-Fructose 1,6-bisphosphate + H+  (cytoplasm)
   Genes: Paraclostridium_bifermentans_SU1074NT__.RAST.CDS.2732
   MetaNetX MNXR102507

5. Fructose-Bisphosphate Aldolase, EC 4.1.2.13
   D-Fructose 1,6-bisphosphate <=> Dihydroxyacetone phosphate + Glyceraldehyde 3-phosphate  (cytoplasm)
   Genes: Paraclostridium_bifermentans_SU1074NT__.RAST.CDS.2803
   Rhea 14732; KEGG R01068; MetaNetX MNXR99459

6. Triose-Phosphate Isomerase, EC 5.3.1.1
   Dihydroxyacetone phosphate <=> Glyceraldehyde 3-phosphate  (cytoplasm)
   Genes: Paraclostridium_bifermentans_SU1074NT__.RAST.CDS.2648
   KEGG R01015; MetaNetX MNXR104918

7. Glyceraldehyde-3-Phosphate Dehydrogenase, EC 1.2.1.12, 1.2.1.59
   Glyceraldehyde 3-phosphate + NAD+ + phosphate <=> 3-Phospho-D-glyceroyl phosphate + H+ + NADH  (cytoplasm)
   Genes: Paraclostridium_bifermentans_SU1074NT__.RAST.CDS.255 or Paraclostridium_bifermentans_SU1074NT__.RAST.CDS.2650
   Rhea 10303; KEGG R01061; MetaNetX MNXR100040

8. Phosphoglycerate Kinase, EC 2.7.2.3
   3-Phospho-D-glycerate + ATP <=> 3-Phospho-D-glyceroyl phosphate + ADP  (cytoplasm)
   Genes: Paraclostridium_bifermentans_SU1074NT__.RAST.CDS.2649
   Rhea 14804; KEGG R01512; MetaNetX MNXR102538

9. Fructose-Bisphosphatase, EC 3.1.3.11
   D-Fructose 1,6-bisphosphate + H2O => D-Fructose 6-phosphate + phosphate  (cytoplasm)
   Genes: Paraclostridium_bifermentans_SU1074NT__.RAST.CDS.1226 or Paraclostridium_bifermentans_SU1074NT__.RAST.CDS.357
   MetaNetX MNXR99465

10. Glucose-6-Phosphate Isomerase, EC 5.3.1.9
   D-Glucose 6-phosphate <=> D-Fructose 6-phosphate  (cytoplasm)
   Genes: Paraclostridium_bifermentans_SU1074NT__.RAST.CDS.2695
   MetaNetX MNXR102535

11. Phosphoglucomutase, EC 5.4.2.2, 5.4.2.5, 5.4.2.8
   D-Glucose 1-phosphate <=> D-Glucose 6-phosphate  (cytoplasm)
   KEGG R08639; MetaNetX MNXR102548

12. Salicin 6 phosphate glucohydrolase, EC 3.2.1.86
   H2O + Salicin 6-phosphate => 2-(Hydroxymethyl)phenol + beta-D-glucose 6-phosphate  (cytoplasm)
   Genes: Paraclostridium_bifermentans_SU1074NT__.RAST.CDS.1403 or Paraclostridium_bifermentans_SU1074NT__.RAST.CDS.2625
   MetaNetX MNXR54928

13. Arbutin 6-phosphate glucohydrolase, EC 3.2.1.86
   Arbutin 6-phosphate + H2O => D-Glucose 6-phosphate + Hydroquinone  (cytoplasm)
   Genes: Paraclostridium_bifermentans_SU1074NT__.RAST.CDS.1403 or Paraclostridium_bifermentans_SU1074NT__.RAST.CDS.2625
   MetaNetX MNXR80352

14. Arbutin 6-phosphate glucohydrolase, EC 3.2.1.86
   Arbutin 6-phosphate + H2O => beta-D-glucose 6-phosphate + Hydroquinone  (cytoplasm)
   Genes: Paraclostridium_bifermentans_SU1074NT__.RAST.CDS.2625 or Paraclostridium_bifermentans_SU1074NT__.RAST.CDS.1403
   MetaNetX MNXR79708

15. alcohol dehydrogenase (ethanol), EC 1.1.1.1, 1.1.1.71
   Ethanol + NAD+ <=> Acetaldehyde + H+ + NADH  (cytoplasm)
   Genes: Paraclostridium_bifermentans_SU1074NT__.RAST.CDS.791 or Paraclostridium_bifermentans_SU1074NT__.RAST.CDS.2786 or Paraclostridium_bifermentans_SU1074NT__.RAST.CDS.2511
   Rhea 25293; KEGG R00754; MetaNetX MNXR95725

16. Aldehyde Dehydrogenase (Acetaldehyde, NAD), EC 1.2.1.3, 1.2.1.5
   Acetaldehyde + H2O + NAD+ => Acetate + 2 H+ + NADH  (cytoplasm)
   Genes: Paraclostridium_bifermentans_SU1074NT__.RAST.CDS.1272
   Rhea 25297; KEGG R00710; MetaNetX MNXR95749

17. Acetyl Coenzyme A Synthetase, EC 6.2.1.1
   Acetate + ATP + CoA => Acetyl-CoA + AMP + Diphosphate  (cytoplasm)
   Rhea 23179; KEGG R00235; MetaNetX MNXR95413

18. 6-phospho-beta-glucosidase, EC 3.2.1.86
   6-Phospho-beta-D-glucosyl-(1,4)-D-glucose + H2O => D-Glucose 6-phosphate + D-glucose  (cytoplasm)
   Genes: Paraclostridium_bifermentans_SU1074NT__.RAST.CDS.2625 or Paraclostridium_bifermentans_SU1074NT__.RAST.CDS.1403
   MetaNetX MNXR93692

19. aldose 1-epimerase (glucose), reversible, EC 5.1.3.3
   beta D-glucose <=> D-glucose  (cytoplasm)
   Genes: Paraclostridium_bifermentans_SU1074NT__.RAST.CDS.561
   MetaNetX MNXR93728

20. Hexokinase (D-Glucose:ATP), EC 2.7.1.1, 2.7.1.2
   ATP + D-glucose => ADP + D-Glucose 6-phosphate + H+  (cytoplasm)
   Rhea 17828; KEGG R00299; MetaNetX MNXR100612

21. Enolase, EC 4.2.1.11
   D-Glycerate 2-phosphate <=> H2O + Phosphoenolpyruvate  (cytoplasm)
   Genes: Paraclostridium_bifermentans_SU1074NT__.RAST.CDS.2646
   Rhea 10167; KEGG R00658; MetaNetX MNXR97932

22. Pyruvate Kinase, EC 2.7.1.40
   ADP + H+ + Phosphoenolpyruvate => ATP + Pyruvate  (cytoplasm)
   Genes: Paraclostridium_bifermentans_SU1074NT__.RAST.CDS.2731 or Paraclostridium_bifermentans_SU1074NT__.RAST.CDS.2642
   Rhea 18160; KEGG R00200; MetaNetX MNXR103371

23. L-Lactate Dehydrogenase, EC 1.1.1.27
   L-lactate + NAD+ <=> H+ + NADH + Pyruvate  (cytoplasm)
   Genes: Paraclostridium_bifermentans_SU1074NT__.RAST.CDS.572
   Rhea 23447; KEGG R00703; MetaNetX MNXR101040

24. Pyruvate,phosphate dikinase., EC 2.7.9.1
   ATP + phosphate + Pyruvate => AMP + H+ + Phosphoenolpyruvate + Diphosphate  (cytoplasm)
   Genes: Paraclostridium_bifermentans_SU1074NT__.RAST.CDS.2331
   MetaNetX MNXR4389

25. fructose-1-phosphate kinase, EC 2.7.1.56
   ATP + D-Fructose 1-phosphate => ADP + D-Fructose 1,6-bisphosphate + H+  (cytoplasm)
   Genes: Paraclostridium_bifermentans_SU1074NT__.RAST.CDS.288 and Paraclostridium_bifermentans_SU1074NT__.RAST.CDS.196
   MetaNetX MNXR2301

26. glucose-1-phosphate adenylyltransferase, EC 2.7.7.27
   ATP + D-Glucose 1-phosphate + H+ => ADP alpha-D-glucoside(2-) + Diphosphate  (cytoplasm)
   Genes: Paraclostridium_bifermentans_SU1074NT__.RAST.CDS.3312 and Paraclostridium_bifermentans_SU1074NT__.RAST.CDS.3313
   MetaNetX MNXR33815

27. pyruvate dehydrogenase (dihydrolipoamide dehydrogenase), EC 1.8.1.4
   dihydrolipoamide + NAD+ => H+ + lipoamide + NADH  (cytoplasm)
   Genes: Paraclostridium_bifermentans_SU1074NT__.RAST.CDS.2859
   MetaNetX MNXR55548

28. Phosphofructokinase, EC 2.7.1.11
   ATP + D-Tagatose 6-phosphate => ADP + H+ + D-Tagatose 1,6-biphosphate  (cytoplasm)
   Genes: (Paraclostridium_bifermentans_SU1074NT__.RAST.CDS.196 and Paraclostridium_bifermentans_SU1074NT__.RAST.CDS.288) or Paraclostridium_bifermentans_SU1074NT__.RAST.CDS.2732
   MetaNetX MNXR4173

29. Phosphoglycerate Mutase, EC 5.4.2.1, 5.4.2.11, 5.4.2.12
   D-Glycerate 2-phosphate <=> 3-Phospho-D-glycerate  (cytoplasm)
   Genes: Paraclostridium_bifermentans_SU1074NT__.RAST.CDS.651 or Paraclostridium_bifermentans_SU1074NT__.RAST.CDS.2647
   Rhea 15904; KEGG R01518; MetaNetX MNXR102547

30. D-Glyceraldehyde:NAD+ Oxidoreductase Ec:1.2.1.3
   D-Glyceraldehyde + H2O + NAD+ <=> D-glycerate + 2 H+ + NADH  (cytoplasm)
   Genes: Paraclostridium_bifermentans_SU1074NT__.RAST.CDS.1272
   MetaNetX MNXR2740

Genes: Paraclostridium_bifermentans_SU1074NT__.RAST.CDS.1403, Paraclostridium_bifermentans_SU1074NT__.RAST.CDS.2625, Paraclostridium_bifermentans_SU1074NT__.RAST.CDS.791, Paraclostridium_bifermentans_SU1074NT__.RAST.CDS.2786, Paraclostridium_bifermentans_SU1074NT__.RAST.CDS.2511, Paraclostridium_bifermentans_SU1074NT__.RAST.CDS.1272, Paraclostridium_bifermentans_SU1074NT__.RAST.CDS.2646, Paraclostridium_bifermentans_SU1074NT__.RAST.CDS.2803, Paraclostridium_bifermentans_SU1074NT__.RAST.CDS.1226, Paraclostridium_bifermentans_SU1074NT__.RAST.CDS.357, Paraclostridium_bifermentans_SU1074NT__.RAST.CDS.288, Paraclostridium_bifermentans_SU1074NT__.RAST.CDS.196, Paraclostridium_bifermentans_SU1074NT__.RAST.CDS.2695, Paraclostridium_bifermentans_SU1074NT__.RAST.CDS.561, Paraclostridium_bifermentans_SU1074NT__.RAST.CDS.255, Paraclostridium_bifermentans_SU1074NT__.RAST.CDS.2650, Paraclostridium_bifermentans_SU1074NT__.RAST.CDS.3312, Paraclostridium_bifermentans_SU1074NT__.RAST.CDS.3313, Paraclostridium_bifermentans_SU1074NT__.RAST.CDS.572, Paraclostridium_bifermentans_SU1074NT__.RAST.CDS.2859, Paraclostridium_bifermentans_SU1074NT__.RAST.CDS.2732, Paraclostridium_bifermentans_SU1074NT__.RAST.CDS.2649, Paraclostridium_bifermentans_SU1074NT__.RAST.CDS.651, Paraclostridium_bifermentans_SU1074NT__.RAST.CDS.2647, Paraclostridium_bifermentans_SU1074NT__.RAST.CDS.2331, Paraclostridium_bifermentans_SU1074NT__.RAST.CDS.2731, Paraclostridium_bifermentans_SU1074NT__.RAST.CDS.2642, Paraclostridium_bifermentans_SU1074NT__.RAST.CDS.2648